CDP-diacylglycerol biosynthesis in Oncorhynchus tshawytscha

Class: Phospholipid metabolism. Proteins placed by automatic annotation (unreviewed entries).

Sub-pathway: CDP-diacylglycerol from sn-glycerol 3-phosphate
Step 1 of 3: glycerol-3-phosphate 1-O-acyltransferase (EC 2.3.1.15). Genes: GPAM (A0A8C8JC33)
  sn-glycerol 3-phosphate + an acyl-CoA = a 1-acyl-sn-glycero-3-phosphate + CoA [RHEA:15325]
  sn-glycerol 3-phosphate + hexadecanoyl-CoA = 1-hexadecanoyl-sn-glycero-3-phosphate + CoA [RHEA:35723]
  sn-glycerol 3-phosphate + (9Z)-octadecenoyl-CoA = 1-(9Z-octadecenoyl)-sn-glycero-3-phosphate + CoA [RHEA:37199]
  dodecanoyl-CoA + sn-glycerol 3-phosphate = 1-dodecanoyl-sn-glycerol 3-phosphate + CoA [RHEA:35727]
  (9Z,12Z)-octadecadienoyl-CoA + sn-glycerol 3-phosphate = 1-(9Z,12Z)-octadecadienoyl-sn-glycero-3-phosphate + CoA [RHEA:37203]
  sn-glycerol 3-phosphate + octadecanoyl-CoA = 1-octadecanoyl-sn-glycero-3-phosphate + CoA [RHEA:37195]
  1-acyl-sn-glycero-3-phospho-(1'-sn-glycerol) + an acyl-CoA = a 1,2-diacyl-sn-glycero-3-phospho-(1'-sn-glycerol) + CoA [RHEA:33203]
Step 1 of 3: glycerol-3-phosphate 1-O-acyltransferase (EC 2.3.1.15). Genes: GPAM (A0A8C8JBL0)
  sn-glycerol 3-phosphate + an acyl-CoA = a 1-acyl-sn-glycero-3-phosphate + CoA [RHEA:15325]
  sn-glycerol 3-phosphate + hexadecanoyl-CoA = 1-hexadecanoyl-sn-glycero-3-phosphate + CoA [RHEA:35723]
  sn-glycerol 3-phosphate + (9Z)-octadecenoyl-CoA = 1-(9Z-octadecenoyl)-sn-glycero-3-phosphate + CoA [RHEA:37199]
  (9Z,12Z)-octadecadienoyl-CoA + sn-glycerol 3-phosphate = 1-(9Z,12Z)-octadecadienoyl-sn-glycero-3-phosphate + CoA [RHEA:37203]
  dodecanoyl-CoA + sn-glycerol 3-phosphate = 1-dodecanoyl-sn-glycerol 3-phosphate + CoA [RHEA:35727]
  sn-glycerol 3-phosphate + octadecanoyl-CoA = 1-octadecanoyl-sn-glycero-3-phosphate + CoA [RHEA:37195]
  1-acyl-sn-glycero-3-phospho-(1'-sn-glycerol) + an acyl-CoA = a 1,2-diacyl-sn-glycero-3-phospho-(1'-sn-glycerol) + CoA [RHEA:33203]
Step 3 of 3: phosphatidate cytidylyltransferase (EC 2.7.7.41). Genes: TAMM41 (A0A8C8IPR5)
  a 1,2-diacyl-sn-glycero-3-phosphate + CTP + H(+) = a CDP-1,2-diacyl-sn-glycerol + diphosphate [RHEA:16229]
Step 3 of 3: phosphatidate cytidylyltransferase (EC 2.7.7.41). Genes: CDS2 (A0A8C8MLX5)
  a 1,2-diacyl-sn-glycero-3-phosphate + CTP + H(+) = a CDP-1,2-diacyl-sn-glycerol + diphosphate [RHEA:16229]
  1-octadecanoyl-2-(5Z,8Z,11Z,14Z-eicosatetraenoyl)-sn-glycero-3-phosphate + CTP + H(+) = 1-octadecanoyl-2-(5Z,8Z,11Z,14Z-eicosatetraenoyl)-sn-glycero-3-cytidine-5'-diphosphate + diphosphate [RHEA:45648]
  1,2-di-(5Z,8Z,11Z,14Z)-eicosatetraenoyl-sn-glycero-3-phosphate + CTP + H(+) = 1,2-di-(5Z,8Z,11Z,14Z-eicosatetraenoyl)-sn-glycero-3-cytidine-5'-diphosphate + diphosphate [RHEA:45656]
  1-octadecanoyl-2-(9Z,12Z-octadecadienoyl)-sn-glycero-3-phosphate + CTP + H(+) = 1-octadecanoyl-2-(9Z,12Z-octadecadienoyl)-sn-glycero-3-cytidine-5'-diphosphate + diphosphate [RHEA:45660]
  1,2-di-(9Z,12Z-octadecadienoyl)-sn-glycero-3-phosphate + CTP + H(+) = 1,2-di-(9Z,12Z-octadecadienoyl)-sn-glycero-3-cytidine-5'-diphosphate + diphosphate [RHEA:45672]
  1,2-di-(9Z-octadecenoyl)-sn-glycero-3-phosphate + CTP + H(+) = 1,2-di-(9Z-octadecenoyl)-sn-glycero-3-cytidine-5'-diphosphate + diphosphate [RHEA:45676]
  1-octadecanoyl-2-(4Z,7Z,10Z,13Z,16Z,19Z-docosahexaenoyl)-sn-glycero-3-phosphate + CTP + H(+) = 1-octadecanoyl-2-(4Z,7Z,10Z,13Z,16Z,19Z-docosahexaenoyl)-sn-glycero-3-cytidine-5'-diphosphate + diphosphate [RHEA:45668]
  1-octadecanoyl-2-(9Z-octadecenoyl)-sn-glycero-3-phosphate + CTP + H(+) = 1-octadecanoyl-2-(9Z-octadecenoyl)-sn-glycero-3-cytidine-5'-diphosphate + diphosphate [RHEA:45664]
  1-hexadecanoyl-2-(5Z,8Z,11Z,14Z-eicosatetraenoyl)-sn-glycero-3-phosphate + CTP + H(+) = 1-hexadecanoyl-2-(5Z,8Z,11Z,14Z-eicosatetraenoyl)-sn-glycero-3-cytidine-5'-diphosphate + diphosphate [RHEA:45652]
Step 3 of 3: phosphatidate cytidylyltransferase (EC 2.7.7.41). Genes: CDS2 (A0A8C8JRT9)
  a 1,2-diacyl-sn-glycero-3-phosphate + CTP + H(+) = a CDP-1,2-diacyl-sn-glycerol + diphosphate [RHEA:16229]
  1-octadecanoyl-2-(5Z,8Z,11Z,14Z-eicosatetraenoyl)-sn-glycero-3-phosphate + CTP + H(+) = 1-octadecanoyl-2-(5Z,8Z,11Z,14Z-eicosatetraenoyl)-sn-glycero-3-cytidine-5'-diphosphate + diphosphate [RHEA:45648]
  1-octadecanoyl-2-(9Z,12Z-octadecadienoyl)-sn-glycero-3-phosphate + CTP + H(+) = 1-octadecanoyl-2-(9Z,12Z-octadecadienoyl)-sn-glycero-3-cytidine-5'-diphosphate + diphosphate [RHEA:45660]
  1,2-di-(9Z,12Z-octadecadienoyl)-sn-glycero-3-phosphate + CTP + H(+) = 1,2-di-(9Z,12Z-octadecadienoyl)-sn-glycero-3-cytidine-5'-diphosphate + diphosphate [RHEA:45672]
  1,2-di-(5Z,8Z,11Z,14Z)-eicosatetraenoyl-sn-glycero-3-phosphate + CTP + H(+) = 1,2-di-(5Z,8Z,11Z,14Z-eicosatetraenoyl)-sn-glycero-3-cytidine-5'-diphosphate + diphosphate [RHEA:45656]
  1-octadecanoyl-2-(9Z-octadecenoyl)-sn-glycero-3-phosphate + CTP + H(+) = 1-octadecanoyl-2-(9Z-octadecenoyl)-sn-glycero-3-cytidine-5'-diphosphate + diphosphate [RHEA:45664]
  1,2-di-(9Z-octadecenoyl)-sn-glycero-3-phosphate + CTP + H(+) = 1,2-di-(9Z-octadecenoyl)-sn-glycero-3-cytidine-5'-diphosphate + diphosphate [RHEA:45676]
  1-octadecanoyl-2-(4Z,7Z,10Z,13Z,16Z,19Z-docosahexaenoyl)-sn-glycero-3-phosphate + CTP + H(+) = 1-octadecanoyl-2-(4Z,7Z,10Z,13Z,16Z,19Z-docosahexaenoyl)-sn-glycero-3-cytidine-5'-diphosphate + diphosphate [RHEA:45668]
  1-hexadecanoyl-2-(5Z,8Z,11Z,14Z-eicosatetraenoyl)-sn-glycero-3-phosphate + CTP + H(+) = 1-hexadecanoyl-2-(5Z,8Z,11Z,14Z-eicosatetraenoyl)-sn-glycero-3-cytidine-5'-diphosphate + diphosphate [RHEA:45652]
Step 3 of 3: phosphatidate cytidylyltransferase (EC 2.7.7.41). Genes: CDS1 (A0A8C8ENT8), LOC112249418 (A0A8C8J2F2)
  a 1,2-diacyl-sn-glycero-3-phosphate + CTP + H(+) = a CDP-1,2-diacyl-sn-glycerol + diphosphate [RHEA:16229]
  1-octadecanoyl-2-(5Z,8Z,11Z,14Z-eicosatetraenoyl)-sn-glycero-3-phosphate + CTP + H(+) = 1-octadecanoyl-2-(5Z,8Z,11Z,14Z-eicosatetraenoyl)-sn-glycero-3-cytidine-5'-diphosphate + diphosphate [RHEA:45648]
  1-octadecanoyl-2-(4Z,7Z,10Z,13Z,16Z,19Z-docosahexaenoyl)-sn-glycero-3-phosphate + CTP + H(+) = 1-octadecanoyl-2-(4Z,7Z,10Z,13Z,16Z,19Z-docosahexaenoyl)-sn-glycero-3-cytidine-5'-diphosphate + diphosphate [RHEA:45668]
  1,2-di-(9Z-octadecenoyl)-sn-glycero-3-phosphate + CTP + H(+) = 1,2-di-(9Z-octadecenoyl)-sn-glycero-3-cytidine-5'-diphosphate + diphosphate [RHEA:45676]
  1,2-di-(5Z,8Z,11Z,14Z)-eicosatetraenoyl-sn-glycero-3-phosphate + CTP + H(+) = 1,2-di-(5Z,8Z,11Z,14Z-eicosatetraenoyl)-sn-glycero-3-cytidine-5'-diphosphate + diphosphate [RHEA:45656]
  1-octadecanoyl-2-(9Z,12Z-octadecadienoyl)-sn-glycero-3-phosphate + CTP + H(+) = 1-octadecanoyl-2-(9Z,12Z-octadecadienoyl)-sn-glycero-3-cytidine-5'-diphosphate + diphosphate [RHEA:45660]
  1-hexadecanoyl-2-(5Z,8Z,11Z,14Z-eicosatetraenoyl)-sn-glycero-3-phosphate + CTP + H(+) = 1-hexadecanoyl-2-(5Z,8Z,11Z,14Z-eicosatetraenoyl)-sn-glycero-3-cytidine-5'-diphosphate + diphosphate [RHEA:45652]
  1,2-di-(9Z,12Z-octadecadienoyl)-sn-glycero-3-phosphate + CTP + H(+) = 1,2-di-(9Z,12Z-octadecadienoyl)-sn-glycero-3-cytidine-5'-diphosphate + diphosphate [RHEA:45672]
  1-octadecanoyl-2-(9Z-octadecenoyl)-sn-glycero-3-phosphate + CTP + H(+) = 1-octadecanoyl-2-(9Z-octadecenoyl)-sn-glycero-3-cytidine-5'-diphosphate + diphosphate [RHEA:45664]
Step 3 of 3: phosphatidate cytidylyltransferase (EC 2.7.7.41). Genes: CDS2 (A0A8C8JQ35)
  a 1,2-diacyl-sn-glycero-3-phosphate + CTP + H(+) = a CDP-1,2-diacyl-sn-glycerol + diphosphate [RHEA:16229]
  1-hexadecanoyl-2-(5Z,8Z,11Z,14Z-eicosatetraenoyl)-sn-glycero-3-phosphate + CTP + H(+) = 1-hexadecanoyl-2-(5Z,8Z,11Z,14Z-eicosatetraenoyl)-sn-glycero-3-cytidine-5'-diphosphate + diphosphate [RHEA:45652]
  1-octadecanoyl-2-(4Z,7Z,10Z,13Z,16Z,19Z-docosahexaenoyl)-sn-glycero-3-phosphate + CTP + H(+) = 1-octadecanoyl-2-(4Z,7Z,10Z,13Z,16Z,19Z-docosahexaenoyl)-sn-glycero-3-cytidine-5'-diphosphate + diphosphate [RHEA:45668]
  1-octadecanoyl-2-(9Z-octadecenoyl)-sn-glycero-3-phosphate + CTP + H(+) = 1-octadecanoyl-2-(9Z-octadecenoyl)-sn-glycero-3-cytidine-5'-diphosphate + diphosphate [RHEA:45664]
  1,2-di-(9Z-octadecenoyl)-sn-glycero-3-phosphate + CTP + H(+) = 1,2-di-(9Z-octadecenoyl)-sn-glycero-3-cytidine-5'-diphosphate + diphosphate [RHEA:45676]
  1-octadecanoyl-2-(9Z,12Z-octadecadienoyl)-sn-glycero-3-phosphate + CTP + H(+) = 1-octadecanoyl-2-(9Z,12Z-octadecadienoyl)-sn-glycero-3-cytidine-5'-diphosphate + diphosphate [RHEA:45660]
  1-octadecanoyl-2-(5Z,8Z,11Z,14Z-eicosatetraenoyl)-sn-glycero-3-phosphate + CTP + H(+) = 1-octadecanoyl-2-(5Z,8Z,11Z,14Z-eicosatetraenoyl)-sn-glycero-3-cytidine-5'-diphosphate + diphosphate [RHEA:45648]
  1,2-di-(5Z,8Z,11Z,14Z)-eicosatetraenoyl-sn-glycero-3-phosphate + CTP + H(+) = 1,2-di-(5Z,8Z,11Z,14Z-eicosatetraenoyl)-sn-glycero-3-cytidine-5'-diphosphate + diphosphate [RHEA:45656]
  1,2-di-(9Z,12Z-octadecadienoyl)-sn-glycero-3-phosphate + CTP + H(+) = 1,2-di-(9Z,12Z-octadecadienoyl)-sn-glycero-3-cytidine-5'-diphosphate + diphosphate [RHEA:45672]
Step 3 of 3: phosphatidate cytidylyltransferase (EC 2.7.7.41). Genes: CDS2 (A0A8C8JSE1)
  a 1,2-diacyl-sn-glycero-3-phosphate + CTP + H(+) = a CDP-1,2-diacyl-sn-glycerol + diphosphate [RHEA:16229]
  1-hexadecanoyl-2-(5Z,8Z,11Z,14Z-eicosatetraenoyl)-sn-glycero-3-phosphate + CTP + H(+) = 1-hexadecanoyl-2-(5Z,8Z,11Z,14Z-eicosatetraenoyl)-sn-glycero-3-cytidine-5'-diphosphate + diphosphate [RHEA:45652]
  1,2-di-(9Z,12Z-octadecadienoyl)-sn-glycero-3-phosphate + CTP + H(+) = 1,2-di-(9Z,12Z-octadecadienoyl)-sn-glycero-3-cytidine-5'-diphosphate + diphosphate [RHEA:45672]
  1-octadecanoyl-2-(9Z-octadecenoyl)-sn-glycero-3-phosphate + CTP + H(+) = 1-octadecanoyl-2-(9Z-octadecenoyl)-sn-glycero-3-cytidine-5'-diphosphate + diphosphate [RHEA:45664]
  1-octadecanoyl-2-(4Z,7Z,10Z,13Z,16Z,19Z-docosahexaenoyl)-sn-glycero-3-phosphate + CTP + H(+) = 1-octadecanoyl-2-(4Z,7Z,10Z,13Z,16Z,19Z-docosahexaenoyl)-sn-glycero-3-cytidine-5'-diphosphate + diphosphate [RHEA:45668]
  1,2-di-(5Z,8Z,11Z,14Z)-eicosatetraenoyl-sn-glycero-3-phosphate + CTP + H(+) = 1,2-di-(5Z,8Z,11Z,14Z-eicosatetraenoyl)-sn-glycero-3-cytidine-5'-diphosphate + diphosphate [RHEA:45656]
  1-octadecanoyl-2-(9Z,12Z-octadecadienoyl)-sn-glycero-3-phosphate + CTP + H(+) = 1-octadecanoyl-2-(9Z,12Z-octadecadienoyl)-sn-glycero-3-cytidine-5'-diphosphate + diphosphate [RHEA:45660]
  1-octadecanoyl-2-(5Z,8Z,11Z,14Z-eicosatetraenoyl)-sn-glycero-3-phosphate + CTP + H(+) = 1-octadecanoyl-2-(5Z,8Z,11Z,14Z-eicosatetraenoyl)-sn-glycero-3-cytidine-5'-diphosphate + diphosphate [RHEA:45648]
  1,2-di-(9Z-octadecenoyl)-sn-glycero-3-phosphate + CTP + H(+) = 1,2-di-(9Z-octadecenoyl)-sn-glycero-3-cytidine-5'-diphosphate + diphosphate [RHEA:45676]
Step 3 of 3: phosphatidate cytidylyltransferase (EC 2.7.7.41). Genes: LOC112249418 (A0A8C8J488)
  a 1,2-diacyl-sn-glycero-3-phosphate + CTP + H(+) = a CDP-1,2-diacyl-sn-glycerol + diphosphate [RHEA:16229]
  1-hexadecanoyl-2-(5Z,8Z,11Z,14Z-eicosatetraenoyl)-sn-glycero-3-phosphate + CTP + H(+) = 1-hexadecanoyl-2-(5Z,8Z,11Z,14Z-eicosatetraenoyl)-sn-glycero-3-cytidine-5'-diphosphate + diphosphate [RHEA:45652]
  1,2-di-(9Z-octadecenoyl)-sn-glycero-3-phosphate + CTP + H(+) = 1,2-di-(9Z-octadecenoyl)-sn-glycero-3-cytidine-5'-diphosphate + diphosphate [RHEA:45676]
  1-octadecanoyl-2-(4Z,7Z,10Z,13Z,16Z,19Z-docosahexaenoyl)-sn-glycero-3-phosphate + CTP + H(+) = 1-octadecanoyl-2-(4Z,7Z,10Z,13Z,16Z,19Z-docosahexaenoyl)-sn-glycero-3-cytidine-5'-diphosphate + diphosphate [RHEA:45668]
  1,2-di-(9Z,12Z-octadecadienoyl)-sn-glycero-3-phosphate + CTP + H(+) = 1,2-di-(9Z,12Z-octadecadienoyl)-sn-glycero-3-cytidine-5'-diphosphate + diphosphate [RHEA:45672]
  1-octadecanoyl-2-(5Z,8Z,11Z,14Z-eicosatetraenoyl)-sn-glycero-3-phosphate + CTP + H(+) = 1-octadecanoyl-2-(5Z,8Z,11Z,14Z-eicosatetraenoyl)-sn-glycero-3-cytidine-5'-diphosphate + diphosphate [RHEA:45648]
  1,2-di-(5Z,8Z,11Z,14Z)-eicosatetraenoyl-sn-glycero-3-phosphate + CTP + H(+) = 1,2-di-(5Z,8Z,11Z,14Z-eicosatetraenoyl)-sn-glycero-3-cytidine-5'-diphosphate + diphosphate [RHEA:45656]
  1-octadecanoyl-2-(9Z,12Z-octadecadienoyl)-sn-glycero-3-phosphate + CTP + H(+) = 1-octadecanoyl-2-(9Z,12Z-octadecadienoyl)-sn-glycero-3-cytidine-5'-diphosphate + diphosphate [RHEA:45660]
  1-octadecanoyl-2-(9Z-octadecenoyl)-sn-glycero-3-phosphate + CTP + H(+) = 1-octadecanoyl-2-(9Z-octadecenoyl)-sn-glycero-3-cytidine-5'-diphosphate + diphosphate [RHEA:45664]
Step 3 of 3: phosphatidate cytidylyltransferase (EC 2.7.7.41). Genes: CDS2 (A0A8C8JUU3)
  a 1,2-diacyl-sn-glycero-3-phosphate + CTP + H(+) = a CDP-1,2-diacyl-sn-glycerol + diphosphate [RHEA:16229]
  1,2-di-(5Z,8Z,11Z,14Z)-eicosatetraenoyl-sn-glycero-3-phosphate + CTP + H(+) = 1,2-di-(5Z,8Z,11Z,14Z-eicosatetraenoyl)-sn-glycero-3-cytidine-5'-diphosphate + diphosphate [RHEA:45656]
  1-octadecanoyl-2-(9Z,12Z-octadecadienoyl)-sn-glycero-3-phosphate + CTP + H(+) = 1-octadecanoyl-2-(9Z,12Z-octadecadienoyl)-sn-glycero-3-cytidine-5'-diphosphate + diphosphate [RHEA:45660]
  1-octadecanoyl-2-(5Z,8Z,11Z,14Z-eicosatetraenoyl)-sn-glycero-3-phosphate + CTP + H(+) = 1-octadecanoyl-2-(5Z,8Z,11Z,14Z-eicosatetraenoyl)-sn-glycero-3-cytidine-5'-diphosphate + diphosphate [RHEA:45648]
  1,2-di-(9Z,12Z-octadecadienoyl)-sn-glycero-3-phosphate + CTP + H(+) = 1,2-di-(9Z,12Z-octadecadienoyl)-sn-glycero-3-cytidine-5'-diphosphate + diphosphate [RHEA:45672]
  1-octadecanoyl-2-(9Z-octadecenoyl)-sn-glycero-3-phosphate + CTP + H(+) = 1-octadecanoyl-2-(9Z-octadecenoyl)-sn-glycero-3-cytidine-5'-diphosphate + diphosphate [RHEA:45664]
  1,2-di-(9Z-octadecenoyl)-sn-glycero-3-phosphate + CTP + H(+) = 1,2-di-(9Z-octadecenoyl)-sn-glycero-3-cytidine-5'-diphosphate + diphosphate [RHEA:45676]
  1-octadecanoyl-2-(4Z,7Z,10Z,13Z,16Z,19Z-docosahexaenoyl)-sn-glycero-3-phosphate + CTP + H(+) = 1-octadecanoyl-2-(4Z,7Z,10Z,13Z,16Z,19Z-docosahexaenoyl)-sn-glycero-3-cytidine-5'-diphosphate + diphosphate [RHEA:45668]
  1-hexadecanoyl-2-(5Z,8Z,11Z,14Z-eicosatetraenoyl)-sn-glycero-3-phosphate + CTP + H(+) = 1-hexadecanoyl-2-(5Z,8Z,11Z,14Z-eicosatetraenoyl)-sn-glycero-3-cytidine-5'-diphosphate + diphosphate [RHEA:45652]
Step 3 of 3: phosphatidate cytidylyltransferase (EC 2.7.7.41). Genes: CDS1 (A0A8C8MH27)
  a 1,2-diacyl-sn-glycero-3-phosphate + CTP + H(+) = a CDP-1,2-diacyl-sn-glycerol + diphosphate [RHEA:16229]
  1,2-di-(5Z,8Z,11Z,14Z)-eicosatetraenoyl-sn-glycero-3-phosphate + CTP + H(+) = 1,2-di-(5Z,8Z,11Z,14Z-eicosatetraenoyl)-sn-glycero-3-cytidine-5'-diphosphate + diphosphate [RHEA:45656]
  1-octadecanoyl-2-(9Z-octadecenoyl)-sn-glycero-3-phosphate + CTP + H(+) = 1-octadecanoyl-2-(9Z-octadecenoyl)-sn-glycero-3-cytidine-5'-diphosphate + diphosphate [RHEA:45664]
  1-octadecanoyl-2-(9Z,12Z-octadecadienoyl)-sn-glycero-3-phosphate + CTP + H(+) = 1-octadecanoyl-2-(9Z,12Z-octadecadienoyl)-sn-glycero-3-cytidine-5'-diphosphate + diphosphate [RHEA:45660]
  1-octadecanoyl-2-(5Z,8Z,11Z,14Z-eicosatetraenoyl)-sn-glycero-3-phosphate + CTP + H(+) = 1-octadecanoyl-2-(5Z,8Z,11Z,14Z-eicosatetraenoyl)-sn-glycero-3-cytidine-5'-diphosphate + diphosphate [RHEA:45648]
  1,2-di-(9Z,12Z-octadecadienoyl)-sn-glycero-3-phosphate + CTP + H(+) = 1,2-di-(9Z,12Z-octadecadienoyl)-sn-glycero-3-cytidine-5'-diphosphate + diphosphate [RHEA:45672]
  1-hexadecanoyl-2-(5Z,8Z,11Z,14Z-eicosatetraenoyl)-sn-glycero-3-phosphate + CTP + H(+) = 1-hexadecanoyl-2-(5Z,8Z,11Z,14Z-eicosatetraenoyl)-sn-glycero-3-cytidine-5'-diphosphate + diphosphate [RHEA:45652]
  1-octadecanoyl-2-(4Z,7Z,10Z,13Z,16Z,19Z-docosahexaenoyl)-sn-glycero-3-phosphate + CTP + H(+) = 1-octadecanoyl-2-(4Z,7Z,10Z,13Z,16Z,19Z-docosahexaenoyl)-sn-glycero-3-cytidine-5'-diphosphate + diphosphate [RHEA:45668]
  1,2-di-(9Z-octadecenoyl)-sn-glycero-3-phosphate + CTP + H(+) = 1,2-di-(9Z-octadecenoyl)-sn-glycero-3-cytidine-5'-diphosphate + diphosphate [RHEA:45676]
Step 3 of 3: phosphatidate cytidylyltransferase (EC 2.7.7.41). Genes: CDS2 (A0A8C8EV71)
  a 1,2-diacyl-sn-glycero-3-phosphate + CTP + H(+) = a CDP-1,2-diacyl-sn-glycerol + diphosphate [RHEA:16229]
  1,2-di-(5Z,8Z,11Z,14Z)-eicosatetraenoyl-sn-glycero-3-phosphate + CTP + H(+) = 1,2-di-(5Z,8Z,11Z,14Z-eicosatetraenoyl)-sn-glycero-3-cytidine-5'-diphosphate + diphosphate [RHEA:45656]
  1,2-di-(9Z,12Z-octadecadienoyl)-sn-glycero-3-phosphate + CTP + H(+) = 1,2-di-(9Z,12Z-octadecadienoyl)-sn-glycero-3-cytidine-5'-diphosphate + diphosphate [RHEA:45672]
  1-octadecanoyl-2-(5Z,8Z,11Z,14Z-eicosatetraenoyl)-sn-glycero-3-phosphate + CTP + H(+) = 1-octadecanoyl-2-(5Z,8Z,11Z,14Z-eicosatetraenoyl)-sn-glycero-3-cytidine-5'-diphosphate + diphosphate [RHEA:45648]
  1-octadecanoyl-2-(9Z,12Z-octadecadienoyl)-sn-glycero-3-phosphate + CTP + H(+) = 1-octadecanoyl-2-(9Z,12Z-octadecadienoyl)-sn-glycero-3-cytidine-5'-diphosphate + diphosphate [RHEA:45660]
  1,2-di-(9Z-octadecenoyl)-sn-glycero-3-phosphate + CTP + H(+) = 1,2-di-(9Z-octadecenoyl)-sn-glycero-3-cytidine-5'-diphosphate + diphosphate [RHEA:45676]
  1-octadecanoyl-2-(9Z-octadecenoyl)-sn-glycero-3-phosphate + CTP + H(+) = 1-octadecanoyl-2-(9Z-octadecenoyl)-sn-glycero-3-cytidine-5'-diphosphate + diphosphate [RHEA:45664]
  1-octadecanoyl-2-(4Z,7Z,10Z,13Z,16Z,19Z-docosahexaenoyl)-sn-glycero-3-phosphate + CTP + H(+) = 1-octadecanoyl-2-(4Z,7Z,10Z,13Z,16Z,19Z-docosahexaenoyl)-sn-glycero-3-cytidine-5'-diphosphate + diphosphate [RHEA:45668]
  1-hexadecanoyl-2-(5Z,8Z,11Z,14Z-eicosatetraenoyl)-sn-glycero-3-phosphate + CTP + H(+) = 1-hexadecanoyl-2-(5Z,8Z,11Z,14Z-eicosatetraenoyl)-sn-glycero-3-cytidine-5'-diphosphate + diphosphate [RHEA:45652]
Step 3 of 3: phosphatidate cytidylyltransferase (EC 2.7.7.41). Genes: CDS2 (A0A8C8MGJ3)
  a 1,2-diacyl-sn-glycero-3-phosphate + CTP + H(+) = a CDP-1,2-diacyl-sn-glycerol + diphosphate [RHEA:16229]
  1-octadecanoyl-2-(9Z-octadecenoyl)-sn-glycero-3-phosphate + CTP + H(+) = 1-octadecanoyl-2-(9Z-octadecenoyl)-sn-glycero-3-cytidine-5'-diphosphate + diphosphate [RHEA:45664]
  1-octadecanoyl-2-(9Z,12Z-octadecadienoyl)-sn-glycero-3-phosphate + CTP + H(+) = 1-octadecanoyl-2-(9Z,12Z-octadecadienoyl)-sn-glycero-3-cytidine-5'-diphosphate + diphosphate [RHEA:45660]
  1,2-di-(9Z,12Z-octadecadienoyl)-sn-glycero-3-phosphate + CTP + H(+) = 1,2-di-(9Z,12Z-octadecadienoyl)-sn-glycero-3-cytidine-5'-diphosphate + diphosphate [RHEA:45672]
  1,2-di-(5Z,8Z,11Z,14Z)-eicosatetraenoyl-sn-glycero-3-phosphate + CTP + H(+) = 1,2-di-(5Z,8Z,11Z,14Z-eicosatetraenoyl)-sn-glycero-3-cytidine-5'-diphosphate + diphosphate [RHEA:45656]
  1-hexadecanoyl-2-(5Z,8Z,11Z,14Z-eicosatetraenoyl)-sn-glycero-3-phosphate + CTP + H(+) = 1-hexadecanoyl-2-(5Z,8Z,11Z,14Z-eicosatetraenoyl)-sn-glycero-3-cytidine-5'-diphosphate + diphosphate [RHEA:45652]
  1-octadecanoyl-2-(5Z,8Z,11Z,14Z-eicosatetraenoyl)-sn-glycero-3-phosphate + CTP + H(+) = 1-octadecanoyl-2-(5Z,8Z,11Z,14Z-eicosatetraenoyl)-sn-glycero-3-cytidine-5'-diphosphate + diphosphate [RHEA:45648]
  1-octadecanoyl-2-(4Z,7Z,10Z,13Z,16Z,19Z-docosahexaenoyl)-sn-glycero-3-phosphate + CTP + H(+) = 1-octadecanoyl-2-(4Z,7Z,10Z,13Z,16Z,19Z-docosahexaenoyl)-sn-glycero-3-cytidine-5'-diphosphate + diphosphate [RHEA:45668]
  1,2-di-(9Z-octadecenoyl)-sn-glycero-3-phosphate + CTP + H(+) = 1,2-di-(9Z-octadecenoyl)-sn-glycero-3-cytidine-5'-diphosphate + diphosphate [RHEA:45676]
Step 3 of 3: phosphatidate cytidylyltransferase (EC 2.7.7.41). Genes: CDS1 (A0A8C8EV22)
  a 1,2-diacyl-sn-glycero-3-phosphate + CTP + H(+) = a CDP-1,2-diacyl-sn-glycerol + diphosphate [RHEA:16229]
  1-octadecanoyl-2-(9Z-octadecenoyl)-sn-glycero-3-phosphate + CTP + H(+) = 1-octadecanoyl-2-(9Z-octadecenoyl)-sn-glycero-3-cytidine-5'-diphosphate + diphosphate [RHEA:45664]
  1-octadecanoyl-2-(4Z,7Z,10Z,13Z,16Z,19Z-docosahexaenoyl)-sn-glycero-3-phosphate + CTP + H(+) = 1-octadecanoyl-2-(4Z,7Z,10Z,13Z,16Z,19Z-docosahexaenoyl)-sn-glycero-3-cytidine-5'-diphosphate + diphosphate [RHEA:45668]
  1,2-di-(9Z-octadecenoyl)-sn-glycero-3-phosphate + CTP + H(+) = 1,2-di-(9Z-octadecenoyl)-sn-glycero-3-cytidine-5'-diphosphate + diphosphate [RHEA:45676]
  1-hexadecanoyl-2-(5Z,8Z,11Z,14Z-eicosatetraenoyl)-sn-glycero-3-phosphate + CTP + H(+) = 1-hexadecanoyl-2-(5Z,8Z,11Z,14Z-eicosatetraenoyl)-sn-glycero-3-cytidine-5'-diphosphate + diphosphate [RHEA:45652]
  1,2-di-(9Z,12Z-octadecadienoyl)-sn-glycero-3-phosphate + CTP + H(+) = 1,2-di-(9Z,12Z-octadecadienoyl)-sn-glycero-3-cytidine-5'-diphosphate + diphosphate [RHEA:45672]
  1,2-di-(5Z,8Z,11Z,14Z)-eicosatetraenoyl-sn-glycero-3-phosphate + CTP + H(+) = 1,2-di-(5Z,8Z,11Z,14Z-eicosatetraenoyl)-sn-glycero-3-cytidine-5'-diphosphate + diphosphate [RHEA:45656]
  1-octadecanoyl-2-(5Z,8Z,11Z,14Z-eicosatetraenoyl)-sn-glycero-3-phosphate + CTP + H(+) = 1-octadecanoyl-2-(5Z,8Z,11Z,14Z-eicosatetraenoyl)-sn-glycero-3-cytidine-5'-diphosphate + diphosphate [RHEA:45648]
  1-octadecanoyl-2-(9Z,12Z-octadecadienoyl)-sn-glycero-3-phosphate + CTP + H(+) = 1-octadecanoyl-2-(9Z,12Z-octadecadienoyl)-sn-glycero-3-cytidine-5'-diphosphate + diphosphate [RHEA:45660]
Step 3 of 3: phosphatidate cytidylyltransferase (EC 2.7.7.41). Genes: LOC112249418 (A0A8C8MH32)
  a 1,2-diacyl-sn-glycero-3-phosphate + CTP + H(+) = a CDP-1,2-diacyl-sn-glycerol + diphosphate [RHEA:16229]
  1-octadecanoyl-2-(9Z-octadecenoyl)-sn-glycero-3-phosphate + CTP + H(+) = 1-octadecanoyl-2-(9Z-octadecenoyl)-sn-glycero-3-cytidine-5'-diphosphate + diphosphate [RHEA:45664]
  1,2-di-(9Z,12Z-octadecadienoyl)-sn-glycero-3-phosphate + CTP + H(+) = 1,2-di-(9Z,12Z-octadecadienoyl)-sn-glycero-3-cytidine-5'-diphosphate + diphosphate [RHEA:45672]
  1-octadecanoyl-2-(9Z,12Z-octadecadienoyl)-sn-glycero-3-phosphate + CTP + H(+) = 1-octadecanoyl-2-(9Z,12Z-octadecadienoyl)-sn-glycero-3-cytidine-5'-diphosphate + diphosphate [RHEA:45660]
  1-octadecanoyl-2-(5Z,8Z,11Z,14Z-eicosatetraenoyl)-sn-glycero-3-phosphate + CTP + H(+) = 1-octadecanoyl-2-(5Z,8Z,11Z,14Z-eicosatetraenoyl)-sn-glycero-3-cytidine-5'-diphosphate + diphosphate [RHEA:45648]
  1,2-di-(5Z,8Z,11Z,14Z)-eicosatetraenoyl-sn-glycero-3-phosphate + CTP + H(+) = 1,2-di-(5Z,8Z,11Z,14Z-eicosatetraenoyl)-sn-glycero-3-cytidine-5'-diphosphate + diphosphate [RHEA:45656]
  1,2-di-(9Z-octadecenoyl)-sn-glycero-3-phosphate + CTP + H(+) = 1,2-di-(9Z-octadecenoyl)-sn-glycero-3-cytidine-5'-diphosphate + diphosphate [RHEA:45676]
  1-hexadecanoyl-2-(5Z,8Z,11Z,14Z-eicosatetraenoyl)-sn-glycero-3-phosphate + CTP + H(+) = 1-hexadecanoyl-2-(5Z,8Z,11Z,14Z-eicosatetraenoyl)-sn-glycero-3-cytidine-5'-diphosphate + diphosphate [RHEA:45652]
  1-octadecanoyl-2-(4Z,7Z,10Z,13Z,16Z,19Z-docosahexaenoyl)-sn-glycero-3-phosphate + CTP + H(+) = 1-octadecanoyl-2-(4Z,7Z,10Z,13Z,16Z,19Z-docosahexaenoyl)-sn-glycero-3-cytidine-5'-diphosphate + diphosphate [RHEA:45668]
Step 3 of 3: phosphatidate cytidylyltransferase (EC 2.7.7.41). Genes: CDS2 (A0A8C8EUX4)
  a 1,2-diacyl-sn-glycero-3-phosphate + CTP + H(+) = a CDP-1,2-diacyl-sn-glycerol + diphosphate [RHEA:16229]
  1-octadecanoyl-2-(4Z,7Z,10Z,13Z,16Z,19Z-docosahexaenoyl)-sn-glycero-3-phosphate + CTP + H(+) = 1-octadecanoyl-2-(4Z,7Z,10Z,13Z,16Z,19Z-docosahexaenoyl)-sn-glycero-3-cytidine-5'-diphosphate + diphosphate [RHEA:45668]
  1,2-di-(5Z,8Z,11Z,14Z)-eicosatetraenoyl-sn-glycero-3-phosphate + CTP + H(+) = 1,2-di-(5Z,8Z,11Z,14Z-eicosatetraenoyl)-sn-glycero-3-cytidine-5'-diphosphate + diphosphate [RHEA:45656]
  1,2-di-(9Z-octadecenoyl)-sn-glycero-3-phosphate + CTP + H(+) = 1,2-di-(9Z-octadecenoyl)-sn-glycero-3-cytidine-5'-diphosphate + diphosphate [RHEA:45676]
  1,2-di-(9Z,12Z-octadecadienoyl)-sn-glycero-3-phosphate + CTP + H(+) = 1,2-di-(9Z,12Z-octadecadienoyl)-sn-glycero-3-cytidine-5'-diphosphate + diphosphate [RHEA:45672]
  1-hexadecanoyl-2-(5Z,8Z,11Z,14Z-eicosatetraenoyl)-sn-glycero-3-phosphate + CTP + H(+) = 1-hexadecanoyl-2-(5Z,8Z,11Z,14Z-eicosatetraenoyl)-sn-glycero-3-cytidine-5'-diphosphate + diphosphate [RHEA:45652]
  1-octadecanoyl-2-(9Z,12Z-octadecadienoyl)-sn-glycero-3-phosphate + CTP + H(+) = 1-octadecanoyl-2-(9Z,12Z-octadecadienoyl)-sn-glycero-3-cytidine-5'-diphosphate + diphosphate [RHEA:45660]
  1-octadecanoyl-2-(5Z,8Z,11Z,14Z-eicosatetraenoyl)-sn-glycero-3-phosphate + CTP + H(+) = 1-octadecanoyl-2-(5Z,8Z,11Z,14Z-eicosatetraenoyl)-sn-glycero-3-cytidine-5'-diphosphate + diphosphate [RHEA:45648]
  1-octadecanoyl-2-(9Z-octadecenoyl)-sn-glycero-3-phosphate + CTP + H(+) = 1-octadecanoyl-2-(9Z-octadecenoyl)-sn-glycero-3-cytidine-5'-diphosphate + diphosphate [RHEA:45664]
Step 3 of 3: phosphatidate cytidylyltransferase (EC 2.7.7.41). Genes: CDS2 (A0A8C8J1X1)
  a 1,2-diacyl-sn-glycero-3-phosphate + CTP + H(+) = a CDP-1,2-diacyl-sn-glycerol + diphosphate [RHEA:16229]
  1-octadecanoyl-2-(4Z,7Z,10Z,13Z,16Z,19Z-docosahexaenoyl)-sn-glycero-3-phosphate + CTP + H(+) = 1-octadecanoyl-2-(4Z,7Z,10Z,13Z,16Z,19Z-docosahexaenoyl)-sn-glycero-3-cytidine-5'-diphosphate + diphosphate [RHEA:45668]
  1,2-di-(9Z-octadecenoyl)-sn-glycero-3-phosphate + CTP + H(+) = 1,2-di-(9Z-octadecenoyl)-sn-glycero-3-cytidine-5'-diphosphate + diphosphate [RHEA:45676]
  1-hexadecanoyl-2-(5Z,8Z,11Z,14Z-eicosatetraenoyl)-sn-glycero-3-phosphate + CTP + H(+) = 1-hexadecanoyl-2-(5Z,8Z,11Z,14Z-eicosatetraenoyl)-sn-glycero-3-cytidine-5'-diphosphate + diphosphate [RHEA:45652]
  1-octadecanoyl-2-(5Z,8Z,11Z,14Z-eicosatetraenoyl)-sn-glycero-3-phosphate + CTP + H(+) = 1-octadecanoyl-2-(5Z,8Z,11Z,14Z-eicosatetraenoyl)-sn-glycero-3-cytidine-5'-diphosphate + diphosphate [RHEA:45648]
  1,2-di-(9Z,12Z-octadecadienoyl)-sn-glycero-3-phosphate + CTP + H(+) = 1,2-di-(9Z,12Z-octadecadienoyl)-sn-glycero-3-cytidine-5'-diphosphate + diphosphate [RHEA:45672]
  1-octadecanoyl-2-(9Z,12Z-octadecadienoyl)-sn-glycero-3-phosphate + CTP + H(+) = 1-octadecanoyl-2-(9Z,12Z-octadecadienoyl)-sn-glycero-3-cytidine-5'-diphosphate + diphosphate [RHEA:45660]
  1,2-di-(5Z,8Z,11Z,14Z)-eicosatetraenoyl-sn-glycero-3-phosphate + CTP + H(+) = 1,2-di-(5Z,8Z,11Z,14Z-eicosatetraenoyl)-sn-glycero-3-cytidine-5'-diphosphate + diphosphate [RHEA:45656]
  1-octadecanoyl-2-(9Z-octadecenoyl)-sn-glycero-3-phosphate + CTP + H(+) = 1-octadecanoyl-2-(9Z-octadecenoyl)-sn-glycero-3-cytidine-5'-diphosphate + diphosphate [RHEA:45664]
Step 3 of 3: phosphatidate cytidylyltransferase (EC 2.7.7.41). Genes: CDS2 (A0A8C8J9P7), LOC112249418 (A0A8C8JQI5)
  a 1,2-diacyl-sn-glycero-3-phosphate + CTP + H(+) = a CDP-1,2-diacyl-sn-glycerol + diphosphate [RHEA:16229]
  1,2-di-(9Z,12Z-octadecadienoyl)-sn-glycero-3-phosphate + CTP + H(+) = 1,2-di-(9Z,12Z-octadecadienoyl)-sn-glycero-3-cytidine-5'-diphosphate + diphosphate [RHEA:45672]
  1,2-di-(9Z-octadecenoyl)-sn-glycero-3-phosphate + CTP + H(+) = 1,2-di-(9Z-octadecenoyl)-sn-glycero-3-cytidine-5'-diphosphate + diphosphate [RHEA:45676]
  1-hexadecanoyl-2-(5Z,8Z,11Z,14Z-eicosatetraenoyl)-sn-glycero-3-phosphate + CTP + H(+) = 1-hexadecanoyl-2-(5Z,8Z,11Z,14Z-eicosatetraenoyl)-sn-glycero-3-cytidine-5'-diphosphate + diphosphate [RHEA:45652]
  1-octadecanoyl-2-(9Z,12Z-octadecadienoyl)-sn-glycero-3-phosphate + CTP + H(+) = 1-octadecanoyl-2-(9Z,12Z-octadecadienoyl)-sn-glycero-3-cytidine-5'-diphosphate + diphosphate [RHEA:45660]
  1-octadecanoyl-2-(4Z,7Z,10Z,13Z,16Z,19Z-docosahexaenoyl)-sn-glycero-3-phosphate + CTP + H(+) = 1-octadecanoyl-2-(4Z,7Z,10Z,13Z,16Z,19Z-docosahexaenoyl)-sn-glycero-3-cytidine-5'-diphosphate + diphosphate [RHEA:45668]
  1,2-di-(5Z,8Z,11Z,14Z)-eicosatetraenoyl-sn-glycero-3-phosphate + CTP + H(+) = 1,2-di-(5Z,8Z,11Z,14Z-eicosatetraenoyl)-sn-glycero-3-cytidine-5'-diphosphate + diphosphate [RHEA:45656]
  1-octadecanoyl-2-(9Z-octadecenoyl)-sn-glycero-3-phosphate + CTP + H(+) = 1-octadecanoyl-2-(9Z-octadecenoyl)-sn-glycero-3-cytidine-5'-diphosphate + diphosphate [RHEA:45664]
  1-octadecanoyl-2-(5Z,8Z,11Z,14Z-eicosatetraenoyl)-sn-glycero-3-phosphate + CTP + H(+) = 1-octadecanoyl-2-(5Z,8Z,11Z,14Z-eicosatetraenoyl)-sn-glycero-3-cytidine-5'-diphosphate + diphosphate [RHEA:45648]
Step 3 of 3: phosphatidate cytidylyltransferase (EC 2.7.7.41). Genes: LOC112249418 (A0A8C8D169), CDS2 (A0A8C8JPI9), CDS1 (A0A8C8MH29)
  a 1,2-diacyl-sn-glycero-3-phosphate + CTP + H(+) = a CDP-1,2-diacyl-sn-glycerol + diphosphate [RHEA:16229]
  1,2-di-(9Z-octadecenoyl)-sn-glycero-3-phosphate + CTP + H(+) = 1,2-di-(9Z-octadecenoyl)-sn-glycero-3-cytidine-5'-diphosphate + diphosphate [RHEA:45676]
  1-hexadecanoyl-2-(5Z,8Z,11Z,14Z-eicosatetraenoyl)-sn-glycero-3-phosphate + CTP + H(+) = 1-hexadecanoyl-2-(5Z,8Z,11Z,14Z-eicosatetraenoyl)-sn-glycero-3-cytidine-5'-diphosphate + diphosphate [RHEA:45652]
  1-octadecanoyl-2-(9Z-octadecenoyl)-sn-glycero-3-phosphate + CTP + H(+) = 1-octadecanoyl-2-(9Z-octadecenoyl)-sn-glycero-3-cytidine-5'-diphosphate + diphosphate [RHEA:45664]
  1-octadecanoyl-2-(4Z,7Z,10Z,13Z,16Z,19Z-docosahexaenoyl)-sn-glycero-3-phosphate + CTP + H(+) = 1-octadecanoyl-2-(4Z,7Z,10Z,13Z,16Z,19Z-docosahexaenoyl)-sn-glycero-3-cytidine-5'-diphosphate + diphosphate [RHEA:45668]
  1,2-di-(5Z,8Z,11Z,14Z)-eicosatetraenoyl-sn-glycero-3-phosphate + CTP + H(+) = 1,2-di-(5Z,8Z,11Z,14Z-eicosatetraenoyl)-sn-glycero-3-cytidine-5'-diphosphate + diphosphate [RHEA:45656]
  1-octadecanoyl-2-(5Z,8Z,11Z,14Z-eicosatetraenoyl)-sn-glycero-3-phosphate + CTP + H(+) = 1-octadecanoyl-2-(5Z,8Z,11Z,14Z-eicosatetraenoyl)-sn-glycero-3-cytidine-5'-diphosphate + diphosphate [RHEA:45648]
  1-octadecanoyl-2-(9Z,12Z-octadecadienoyl)-sn-glycero-3-phosphate + CTP + H(+) = 1-octadecanoyl-2-(9Z,12Z-octadecadienoyl)-sn-glycero-3-cytidine-5'-diphosphate + diphosphate [RHEA:45660]
  1,2-di-(9Z,12Z-octadecadienoyl)-sn-glycero-3-phosphate + CTP + H(+) = 1,2-di-(9Z,12Z-octadecadienoyl)-sn-glycero-3-cytidine-5'-diphosphate + diphosphate [RHEA:45672]
Step 3 of 3: phosphatidate cytidylyltransferase (EC 2.7.7.41). Genes: CDS1 (A0A8C8EUZ0)
  a 1,2-diacyl-sn-glycero-3-phosphate + CTP + H(+) = a CDP-1,2-diacyl-sn-glycerol + diphosphate [RHEA:16229]
  1,2-di-(9Z-octadecenoyl)-sn-glycero-3-phosphate + CTP + H(+) = 1,2-di-(9Z-octadecenoyl)-sn-glycero-3-cytidine-5'-diphosphate + diphosphate [RHEA:45676]
  1-hexadecanoyl-2-(5Z,8Z,11Z,14Z-eicosatetraenoyl)-sn-glycero-3-phosphate + CTP + H(+) = 1-hexadecanoyl-2-(5Z,8Z,11Z,14Z-eicosatetraenoyl)-sn-glycero-3-cytidine-5'-diphosphate + diphosphate [RHEA:45652]
  1-octadecanoyl-2-(4Z,7Z,10Z,13Z,16Z,19Z-docosahexaenoyl)-sn-glycero-3-phosphate + CTP + H(+) = 1-octadecanoyl-2-(4Z,7Z,10Z,13Z,16Z,19Z-docosahexaenoyl)-sn-glycero-3-cytidine-5'-diphosphate + diphosphate [RHEA:45668]
  1-octadecanoyl-2-(5Z,8Z,11Z,14Z-eicosatetraenoyl)-sn-glycero-3-phosphate + CTP + H(+) = 1-octadecanoyl-2-(5Z,8Z,11Z,14Z-eicosatetraenoyl)-sn-glycero-3-cytidine-5'-diphosphate + diphosphate [RHEA:45648]
  1-octadecanoyl-2-(9Z-octadecenoyl)-sn-glycero-3-phosphate + CTP + H(+) = 1-octadecanoyl-2-(9Z-octadecenoyl)-sn-glycero-3-cytidine-5'-diphosphate + diphosphate [RHEA:45664]
  1,2-di-(9Z,12Z-octadecadienoyl)-sn-glycero-3-phosphate + CTP + H(+) = 1,2-di-(9Z,12Z-octadecadienoyl)-sn-glycero-3-cytidine-5'-diphosphate + diphosphate [RHEA:45672]
  1-octadecanoyl-2-(9Z,12Z-octadecadienoyl)-sn-glycero-3-phosphate + CTP + H(+) = 1-octadecanoyl-2-(9Z,12Z-octadecadienoyl)-sn-glycero-3-cytidine-5'-diphosphate + diphosphate [RHEA:45660]
  1,2-di-(5Z,8Z,11Z,14Z)-eicosatetraenoyl-sn-glycero-3-phosphate + CTP + H(+) = 1,2-di-(5Z,8Z,11Z,14Z-eicosatetraenoyl)-sn-glycero-3-cytidine-5'-diphosphate + diphosphate [RHEA:45656]
Step 3 of 3: phosphatidate cytidylyltransferase (EC 2.7.7.41). Genes: CDS2 (A0A8C8MLI7)
  a 1,2-diacyl-sn-glycero-3-phosphate + CTP + H(+) = a CDP-1,2-diacyl-sn-glycerol + diphosphate [RHEA:16229]
  1,2-di-(9Z-octadecenoyl)-sn-glycero-3-phosphate + CTP + H(+) = 1,2-di-(9Z-octadecenoyl)-sn-glycero-3-cytidine-5'-diphosphate + diphosphate [RHEA:45676]
  1,2-di-(5Z,8Z,11Z,14Z)-eicosatetraenoyl-sn-glycero-3-phosphate + CTP + H(+) = 1,2-di-(5Z,8Z,11Z,14Z-eicosatetraenoyl)-sn-glycero-3-cytidine-5'-diphosphate + diphosphate [RHEA:45656]
  1-octadecanoyl-2-(5Z,8Z,11Z,14Z-eicosatetraenoyl)-sn-glycero-3-phosphate + CTP + H(+) = 1-octadecanoyl-2-(5Z,8Z,11Z,14Z-eicosatetraenoyl)-sn-glycero-3-cytidine-5'-diphosphate + diphosphate [RHEA:45648]
  1-octadecanoyl-2-(9Z,12Z-octadecadienoyl)-sn-glycero-3-phosphate + CTP + H(+) = 1-octadecanoyl-2-(9Z,12Z-octadecadienoyl)-sn-glycero-3-cytidine-5'-diphosphate + diphosphate [RHEA:45660]
  1,2-di-(9Z,12Z-octadecadienoyl)-sn-glycero-3-phosphate + CTP + H(+) = 1,2-di-(9Z,12Z-octadecadienoyl)-sn-glycero-3-cytidine-5'-diphosphate + diphosphate [RHEA:45672]
  1-hexadecanoyl-2-(5Z,8Z,11Z,14Z-eicosatetraenoyl)-sn-glycero-3-phosphate + CTP + H(+) = 1-hexadecanoyl-2-(5Z,8Z,11Z,14Z-eicosatetraenoyl)-sn-glycero-3-cytidine-5'-diphosphate + diphosphate [RHEA:45652]
  1-octadecanoyl-2-(9Z-octadecenoyl)-sn-glycero-3-phosphate + CTP + H(+) = 1-octadecanoyl-2-(9Z-octadecenoyl)-sn-glycero-3-cytidine-5'-diphosphate + diphosphate [RHEA:45664]
  1-octadecanoyl-2-(4Z,7Z,10Z,13Z,16Z,19Z-docosahexaenoyl)-sn-glycero-3-phosphate + CTP + H(+) = 1-octadecanoyl-2-(4Z,7Z,10Z,13Z,16Z,19Z-docosahexaenoyl)-sn-glycero-3-cytidine-5'-diphosphate + diphosphate [RHEA:45668]
Step 3 of 3: phosphatidate cytidylyltransferase (EC 2.7.7.41). Genes: CDS2 (A0A8C8J3W1)
  a 1,2-diacyl-sn-glycero-3-phosphate + CTP + H(+) = a CDP-1,2-diacyl-sn-glycerol + diphosphate [RHEA:16229]
  1,2-di-(9Z-octadecenoyl)-sn-glycero-3-phosphate + CTP + H(+) = 1,2-di-(9Z-octadecenoyl)-sn-glycero-3-cytidine-5'-diphosphate + diphosphate [RHEA:45676]
  1-octadecanoyl-2-(9Z,12Z-octadecadienoyl)-sn-glycero-3-phosphate + CTP + H(+) = 1-octadecanoyl-2-(9Z,12Z-octadecadienoyl)-sn-glycero-3-cytidine-5'-diphosphate + diphosphate [RHEA:45660]
  1-octadecanoyl-2-(5Z,8Z,11Z,14Z-eicosatetraenoyl)-sn-glycero-3-phosphate + CTP + H(+) = 1-octadecanoyl-2-(5Z,8Z,11Z,14Z-eicosatetraenoyl)-sn-glycero-3-cytidine-5'-diphosphate + diphosphate [RHEA:45648]
  1-octadecanoyl-2-(9Z-octadecenoyl)-sn-glycero-3-phosphate + CTP + H(+) = 1-octadecanoyl-2-(9Z-octadecenoyl)-sn-glycero-3-cytidine-5'-diphosphate + diphosphate [RHEA:45664]
  1,2-di-(5Z,8Z,11Z,14Z)-eicosatetraenoyl-sn-glycero-3-phosphate + CTP + H(+) = 1,2-di-(5Z,8Z,11Z,14Z-eicosatetraenoyl)-sn-glycero-3-cytidine-5'-diphosphate + diphosphate [RHEA:45656]
  1-octadecanoyl-2-(4Z,7Z,10Z,13Z,16Z,19Z-docosahexaenoyl)-sn-glycero-3-phosphate + CTP + H(+) = 1-octadecanoyl-2-(4Z,7Z,10Z,13Z,16Z,19Z-docosahexaenoyl)-sn-glycero-3-cytidine-5'-diphosphate + diphosphate [RHEA:45668]
  1,2-di-(9Z,12Z-octadecadienoyl)-sn-glycero-3-phosphate + CTP + H(+) = 1,2-di-(9Z,12Z-octadecadienoyl)-sn-glycero-3-cytidine-5'-diphosphate + diphosphate [RHEA:45672]
  1-hexadecanoyl-2-(5Z,8Z,11Z,14Z-eicosatetraenoyl)-sn-glycero-3-phosphate + CTP + H(+) = 1-hexadecanoyl-2-(5Z,8Z,11Z,14Z-eicosatetraenoyl)-sn-glycero-3-cytidine-5'-diphosphate + diphosphate [RHEA:45652]
Step 3 of 3: phosphatidate cytidylyltransferase (EC 2.7.7.41). Genes: CDS2 (A0A8C8EUW8)
  a 1,2-diacyl-sn-glycero-3-phosphate + CTP + H(+) = a CDP-1,2-diacyl-sn-glycerol + diphosphate [RHEA:16229]
  1,2-di-(9Z-octadecenoyl)-sn-glycero-3-phosphate + CTP + H(+) = 1,2-di-(9Z-octadecenoyl)-sn-glycero-3-cytidine-5'-diphosphate + diphosphate [RHEA:45676]
  1-octadecanoyl-2-(4Z,7Z,10Z,13Z,16Z,19Z-docosahexaenoyl)-sn-glycero-3-phosphate + CTP + H(+) = 1-octadecanoyl-2-(4Z,7Z,10Z,13Z,16Z,19Z-docosahexaenoyl)-sn-glycero-3-cytidine-5'-diphosphate + diphosphate [RHEA:45668]
  1-hexadecanoyl-2-(5Z,8Z,11Z,14Z-eicosatetraenoyl)-sn-glycero-3-phosphate + CTP + H(+) = 1-hexadecanoyl-2-(5Z,8Z,11Z,14Z-eicosatetraenoyl)-sn-glycero-3-cytidine-5'-diphosphate + diphosphate [RHEA:45652]
  1-octadecanoyl-2-(9Z,12Z-octadecadienoyl)-sn-glycero-3-phosphate + CTP + H(+) = 1-octadecanoyl-2-(9Z,12Z-octadecadienoyl)-sn-glycero-3-cytidine-5'-diphosphate + diphosphate [RHEA:45660]
  1-octadecanoyl-2-(5Z,8Z,11Z,14Z-eicosatetraenoyl)-sn-glycero-3-phosphate + CTP + H(+) = 1-octadecanoyl-2-(5Z,8Z,11Z,14Z-eicosatetraenoyl)-sn-glycero-3-cytidine-5'-diphosphate + diphosphate [RHEA:45648]
  1,2-di-(9Z,12Z-octadecadienoyl)-sn-glycero-3-phosphate + CTP + H(+) = 1,2-di-(9Z,12Z-octadecadienoyl)-sn-glycero-3-cytidine-5'-diphosphate + diphosphate [RHEA:45672]
  1-octadecanoyl-2-(9Z-octadecenoyl)-sn-glycero-3-phosphate + CTP + H(+) = 1-octadecanoyl-2-(9Z-octadecenoyl)-sn-glycero-3-cytidine-5'-diphosphate + diphosphate [RHEA:45664]
  1,2-di-(5Z,8Z,11Z,14Z)-eicosatetraenoyl-sn-glycero-3-phosphate + CTP + H(+) = 1,2-di-(5Z,8Z,11Z,14Z-eicosatetraenoyl)-sn-glycero-3-cytidine-5'-diphosphate + diphosphate [RHEA:45656]
Step 3 of 3: phosphatidate cytidylyltransferase (EC 2.7.7.41). Genes: LOC112249418 (A0A8C8JCA9)
  a 1,2-diacyl-sn-glycero-3-phosphate + CTP + H(+) = a CDP-1,2-diacyl-sn-glycerol + diphosphate [RHEA:16229]
  1,2-di-(9Z-octadecenoyl)-sn-glycero-3-phosphate + CTP + H(+) = 1,2-di-(9Z-octadecenoyl)-sn-glycero-3-cytidine-5'-diphosphate + diphosphate [RHEA:45676]
  1-octadecanoyl-2-(4Z,7Z,10Z,13Z,16Z,19Z-docosahexaenoyl)-sn-glycero-3-phosphate + CTP + H(+) = 1-octadecanoyl-2-(4Z,7Z,10Z,13Z,16Z,19Z-docosahexaenoyl)-sn-glycero-3-cytidine-5'-diphosphate + diphosphate [RHEA:45668]
  1-octadecanoyl-2-(9Z-octadecenoyl)-sn-glycero-3-phosphate + CTP + H(+) = 1-octadecanoyl-2-(9Z-octadecenoyl)-sn-glycero-3-cytidine-5'-diphosphate + diphosphate [RHEA:45664]
  1,2-di-(5Z,8Z,11Z,14Z)-eicosatetraenoyl-sn-glycero-3-phosphate + CTP + H(+) = 1,2-di-(5Z,8Z,11Z,14Z-eicosatetraenoyl)-sn-glycero-3-cytidine-5'-diphosphate + diphosphate [RHEA:45656]
  1,2-di-(9Z,12Z-octadecadienoyl)-sn-glycero-3-phosphate + CTP + H(+) = 1,2-di-(9Z,12Z-octadecadienoyl)-sn-glycero-3-cytidine-5'-diphosphate + diphosphate [RHEA:45672]
  1-octadecanoyl-2-(5Z,8Z,11Z,14Z-eicosatetraenoyl)-sn-glycero-3-phosphate + CTP + H(+) = 1-octadecanoyl-2-(5Z,8Z,11Z,14Z-eicosatetraenoyl)-sn-glycero-3-cytidine-5'-diphosphate + diphosphate [RHEA:45648]
  1-octadecanoyl-2-(9Z,12Z-octadecadienoyl)-sn-glycero-3-phosphate + CTP + H(+) = 1-octadecanoyl-2-(9Z,12Z-octadecadienoyl)-sn-glycero-3-cytidine-5'-diphosphate + diphosphate [RHEA:45660]
  1-hexadecanoyl-2-(5Z,8Z,11Z,14Z-eicosatetraenoyl)-sn-glycero-3-phosphate + CTP + H(+) = 1-hexadecanoyl-2-(5Z,8Z,11Z,14Z-eicosatetraenoyl)-sn-glycero-3-cytidine-5'-diphosphate + diphosphate [RHEA:45652]
